L-homocysteine biosynthesis in Bursaphelenchus okinawaensis

Class: Amino-acid biosynthesis. Proteins placed by automatic annotation (unreviewed entries).

Sub-pathway: L-homocysteine from S-adenosyl-L-homocysteine
Step 1 of 1: adenosylhomocysteinase (EC 3.13.2.1). Genes: BOKJ2_LOCUS1939 (A0A811JVB0)
  S-adenosyl-L-homocysteine + H2O = L-homocysteine + adenosine [RHEA:21708]
